MapMan bin: Phytohormones > abscisic acid > perception and signalling > signal transducer (KEG)
Species: Arabidopsis thaliana
Database: MapMan bin assignment (Mercator4 X4, Ensembl Plants 39)
Identifier: 11.1.2.5
Parent bin: Phytohormones > abscisic acid > perception and signalling

Genes assigned to this bin (1):
- KEG (protein kinases;ubiquitin-protein ligase)
